Organism: Crossiella cryophila. Proteins placed by automatic annotation (unreviewed entries).

Member: glutamate--cysteine ligase (EC 6.3.2.2). Genes: egtA (HNR67_003729, A0A7W7CCV8)
  L-cysteine + L-glutamate + ATP = gamma-L-glutamyl-L-cysteine + ADP + phosphate + H(+) [RHEA:13285]
Member: L-histidine N(alpha)-methyltransferase (EC 2.1.1.44). Genes: egtD (HNR67_003732, A0A7W7CDM6)
  L-histidine + 3 S-adenosyl-L-methionine = hercynine + 3 S-adenosyl-L-homocysteine + 3 H(+) [RHEA:38471]
Member: gamma-glutamyl hercynylcysteine S-oxide synthase (EC 1.14.99.50). Genes: egtB (HNR67_003730, A0A7W7CAV8)
  gamma-L-glutamyl-L-cysteine + hercynine + O2 = gamma-L-glutamyl-hercynylcysteine S-oxide + H2O [RHEA:42672]
Member: gamma-glutamyl hercynylcysteine S-oxide hydrolase (EC 3.5.1.118). Genes: egtC (HNR67_003731, A0A7W7CCZ8)
  gamma-L-glutamyl-hercynylcysteine S-oxide + H2O = S-(hercyn-2-yl)-L-cysteine S-oxide + L-glutamate [RHEA:42684]

Pathway: ergothioneine biosynthesis (amino-acid biosynthesis) in Crossiella cryophila.
